A KEGG organism pathway
Organism: Elizabethkingia anophelis NUHP1 (Prokaryotes > Bacteria > Bacteroidota > Elizabethkingia)
Derived from the reference map by orthology, which does not show that the pathway is active here.

Reaction sequence 1 (genes listed for only part of it):
1. GTP => 2,5-Diamino-6-(5-phospho-D-ribosylamino)pyrimidin-4(3H)-one. GTP + 4 H2O <=> Formate + 2,5-Diamino-6-(5-phospho-D-ribosylamino)pyrimidin-4(3H)-one + 2 Orthophosphate (R00425, EC 3.5.4.25). Catalysed by GTP cyclohydrolase II: BD94_3478; 3,4-dihydroxy 2-butanone 4-phosphate synthase / GTP cyclohydrolase II: BD94_0414.
2. 2,5-Diamino-6-(5-phospho-D-ribosylamino)pyrimidin-4(3H)-one => 5-Amino-6-(5'-phosphoribosylamino)uracil. 2,5-Diamino-6-(5-phospho-D-ribosylamino)pyrimidin-4(3H)-one + H2O <=> 5-Amino-6-(5'-phosphoribosylamino)uracil + Ammonia (R03459, EC 3.5.4.26). Catalysed by diaminohydroxyphosphoribosylaminopyrimidine deaminase / 5-amino-6-(5-phosphoribosylamino)uracil reductase: BD94_2992.
3. 5-Amino-6-(5'-phosphoribosylamino)uracil => 5-Amino-6-(5'-phospho-D-ribitylamino)uracil. 5-Amino-6-(5'-phospho-D-ribitylamino)uracil + NADP+ <=> 5-Amino-6-(5'-phosphoribosylamino)uracil + NADPH + H+ (R03458, EC 1.1.1.193). Catalysed by diaminohydroxyphosphoribosylaminopyrimidine deaminase / 5-amino-6-(5-phosphoribosylamino)uracil reductase: BD94_2992.
4. 5-Amino-6-(5'-phospho-D-ribitylamino)uracil => 5-Amino-6-(1-D-ribitylamino)uracil. Reaction R07280. No gene is listed for this step.
5. New starting compound: D-Ribulose 5-phosphate => L-3,4-Dihydroxybutan-2-one 4-phosphate. D-Ribulose 5-phosphate <=> L-3,4-Dihydroxybutan-2-one 4-phosphate + Formate (R07281, EC 4.1.99.12). Catalysed by 3,4-dihydroxy 2-butanone 4-phosphate synthase: BD94_0524; 3,4-dihydroxy 2-butanone 4-phosphate synthase / GTP cyclohydrolase II: BD94_0414.
6. 5-Amino-6-(1-D-ribitylamino)uracil + L-3,4-Dihydroxybutan-2-one 4-phosphate => 6,7-Dimethyl-8-(D-ribityl)lumazine. 5-Amino-6-(1-D-ribitylamino)uracil + L-3,4-Dihydroxybutan-2-one 4-phosphate <=> 6,7-Dimethyl-8-(D-ribityl)lumazine + 2 H2O + Orthophosphate (R04457, EC 2.5.1.78). Catalysed by 6,7-dimethyl-8-ribityllumazine synthase: BD94_0154.
7. 6,7-Dimethyl-8-(D-ribityl)lumazine => Riboflavin. 2 6,7-Dimethyl-8-(D-ribityl)lumazine <=> Riboflavin + 5-Amino-6-(1-D-ribitylamino)uracil (R00066, EC 2.5.1.9). Catalysed by riboflavin synthase: BD94_0273.
8. Riboflavin => FMN. ATP + Riboflavin <=> ADP + FMN (R00549, EC 2.7.1.26). Catalysed by riboflavin kinase / FMN adenylyltransferase: BD94_2617.
9. FMN => FAD. ATP + FMN <=> Diphosphate + FAD (R00161, EC 2.7.7.2). Catalysed by riboflavin kinase / FMN adenylyltransferase: BD94_2617.

Further reactions:
* Prenol => Dimethylallyl phosphate. Prenol + ATP <=> Dimethylallyl phosphate + ADP (R12897, EC 2.7.1.-). Catalysed by hydroxyethylthiazole kinase: BD94_1113.

This pathway is Riboflavin metabolism - Elizabethkingia anophelis NUHP1.
KEGG pathway eao00740
Class: Metabolism > Metabolism of cofactors and vitamins
